DTDP-L-rhamnose biosynthesis in Lachnoanaerobaculum saburreum F0468

Class: Carbohydrate biosynthesis. Proteins placed by automatic annotation (unreviewed entries).

Member: dTDP-4-dehydrorhamnose 3,5-epimerase (EC 5.1.3.13). Genes: rfbC (HMPREF9970_0808, I0R9H9)
  dTDP-4-dehydro-6-deoxy-alpha-D-glucose = dTDP-4-dehydro-beta-L-rhamnose [RHEA:16969]
Other members. Genes: rfbD (HMPREF9970_1461, I0RAA8)
